# Biosynthesis of various plant secondary metabolites - Francisella salimarina
KEGG pathway fsr00999
Organism: Francisella salimarina (Prokaryotes > Bacteria > other Gammaproteobacteria > Francisella)
Projected from a reference pathway through KEGG orthologs, so not all of it need apply to this organism.
Class: Metabolism > Biosynthesis of other secondary metabolites

Reactions:
- L-Methionine => S-Adenosyl-L-methionine. Orthophosphate + Diphosphate + S-Adenosyl-L-methionine <=> ATP + L-Methionine + H2O (R00177, EC 2.5.1.6). Catalysed by S-adenosylmethionine synthetase: metK (KQR59_08255).
- 3-Dehydroshikimate => 3,5-Dehydroshikimate. 3-Dehydroshikimate + NADP+ <=> 3,5-Dehydroshikimate + NADPH + H+ (R12885, EC 1.1.1.25). Catalysed by shikimate dehydrogenase: KQR59_00325.
